L-ascorbate biosynthesis in Streptomyces piniterrae

Class: Cofactor biosynthesis. Proteins placed by automatic annotation (unreviewed entries).

Other members. Genes: FCH28_36300 (A0A4U0MLH7)
